Organism: Rattus norvegicus (translated from human by orthology)
Evidence: text mining, prediction, high-throughput screens or automatic expansion of pathway diagrams; not curated as such by hand

Text-mined or predicted regulation:
1. Transcription factors without a cited paper, each regulates transcription of [this gene product]: A0A8I5ZMQ8, Esr1, Foxa1, Gata2, Gata3, Hnf4a, Mitf, Runx1, Tal1, Tfap2c, Tp53 [PAZAR, DoRothEA confidence D]; Fos [HOCOMOCO, PAZAR, DoRothEA confidence C]

Target: Kcnv1
Identifier: P97557
Protein name: Potassium voltage-gated channel subfamily V member 1